Organism: Rhodospira trueperi. Proteins placed by automatic annotation (unreviewed entries).

Member: 3-deoxy-8-phosphooctulonate synthase (EC 2.5.1.55). Genes: kdsA (SAMN05421720_110146, A0A1G7F7D5)
  D-arabinose 5-phosphate + phosphoenolpyruvate + H2O = 3-deoxy-alpha-D-manno-2-octulosonate-8-phosphate + phosphate [RHEA:14053]

Pathway: lipopolysaccharide biosynthesis (bacterial outer membrane biogenesis) in Rhodospira trueperi.
